Chorismate biosynthesis in Adlercreutzia muris

Class: Metabolic intermediate biosynthesis. Proteins placed by automatic annotation (unreviewed entries).

Sub-pathway: chorismate from D-erythrose 4-phosphate and phosphoenolpyruvate
Step 2 of 7: 3-dehydroquinate synthase (EC 4.2.3.4). Genes: aroB (F8D48_06230, A0A7C8BQX2)
  7-phospho-2-dehydro-3-deoxy-D-arabino-heptonate = 3-dehydroquinate + phosphate [RHEA:21968]
Step 3 of 7: 3-dehydroquinate dehydratase (EC 4.2.1.10). Genes: aroQ (F8D48_06235, A0A7C8BU43)
  3-dehydroquinate = 3-dehydroshikimate + H2O [RHEA:21096]
Step 5 of 7: shikimate kinase (EC 2.7.1.71). Genes: aroK (F8D48_06225, A0A7C8BQZ3), aroK (F8D48_00430, A0A7C8BVZ7)
  shikimate + ATP = 3-phosphoshikimate + ADP + H(+) [RHEA:13121]
Step 6 of 7: 3-phosphoshikimate 1-carboxyvinyltransferase (EC 2.5.1.19). Genes: aroA (F8D48_08370, A0A7C8FYV6)
  3-phosphoshikimate + phosphoenolpyruvate = 5-O-(1-carboxyvinyl)-3-phosphoshikimate + phosphate [RHEA:21256]
Step 7 of 7: chorismate synthase (EC 4.2.3.5). Genes: aroC (F8D48_06220, A0A7C8BUQ7)
  5-O-(1-carboxyvinyl)-3-phosphoshikimate = chorismate + phosphate [RHEA:21020]
